Carbohydrate metabolism > nucleotide sugar biosynthesis > GDP-L-fucose biosynthesis > de novo biosynthesis > GDP-L-fucose synthase
Chenopodium quinoa, MapMan bin assignment (PLAZA 5.0)

Identifier: 3.13.2.1.2
Parent bin: Carbohydrate metabolism > nucleotide sugar biosynthesis > GDP-L-fucose biosynthesis > de novo biosynthesis

Genes assigned to this bin (2):
- LOC110715805 (putative GDP-L-fucose synthase 2)
- LOC110721885 (putative GDP-L-fucose synthase 2)
